Pyridoxal 5'-phosphate salvage in Pelagibacterium halotolerans B2

Class: Cofactor metabolism. Proteins placed by automatic annotation (unreviewed entries).

Sub-pathway: pyridoxal 5'-phosphate from pyridoxine 5'-phosphate
Step 1 of 1: pyridoxal 5'-phosphate synthase (EC 1.4.3.5). Genes: pdxH (KKY_598, G4RBX6)
  pyridoxine 5'-phosphate + O2 = pyridoxal 5'-phosphate + H2O2 [RHEA:15149]
  pyridoxamine 5'-phosphate + O2 + H2O = pyridoxal 5'-phosphate + H2O2 + NH4(+) [RHEA:15817]
